Target: Yif1b
Organism: Mus musculus (translated from human by orthology)
Identifier: Q9CX30
Protein name: Protein YIF1B

Regulation collected from pathway and interaction resources:
1. Gpr37 (Prosaposin receptor GPR37) acts on Yif1b [Cellinker; PMID 28298427]
2. Ar (Androgen receptor) regulates transcription of Yif1b [HTRIdb; PMID 20610535]
3. Esr1 (Estrogen receptor) regulates transcription of Yif1b [HTRIdb; PMID 18414489]